Organism: Solanum tuberosum
Source: MapMan bin assignment (Mercator4 v7, UniTato)

Genes assigned to this bin (4):
- Sotub08g015280
- LOC102603978 (54S ribosomal protein L24, mitochondrial)
- Soltu.DM.08G013840
- Soltu.DM.08G013820

MapMan bin: Protein biosynthesis > organellar translation machinery > mitochondrial ribosome biogenesis > large ribosomal subunit proteome > component *(bL28m)
Identifier: 17.6.1.2.25
Parent bin: Protein biosynthesis > organellar translation machinery > mitochondrial ribosome biogenesis > large ribosomal subunit proteome
